# Folate transport and metabolism - Desulfurococcus mucosus
KEGG pathway dmu04981
Organism: Desulfurococcus mucosus (Prokaryotes > Archaea > Thermoproteota > Desulfurococcus)
Derived from the reference map by orthology, which does not show that the pathway is active here.
Only part of this genome's gene assignments is listed here.
Class: Organismal Systems > Digestive system

[Genes]
Desmu_0681: serine hydroxymethyltransferase [K00600; EC 2.1.2.1]
Desmu_1204: 5-formyltetrahydrofolate cyclo-ligase [K01934; EC 6.3.3.2]
